Organism: Balaeniceps rex. Proteins placed by automatic annotation (unreviewed entries).

Sub-pathway: isopentenyl diphosphate from (R)-mevalonate
Step 1 of 3: mevalonate kinase (EC 2.7.1.36). Genes: Mvk (BALREX_R02713, A0A7L2UVS1)
  (R)-mevalonate + ATP = (R)-5-phosphomevalonate + ADP + H(+) [RHEA:17065]

Not placed at a step:
Other members. Genes: Pmvk (BALREX_R04782, A0A7L2UIZ1)

Pathway: isopentenyl diphosphate biosynthesis via mevalonate pathway (isoprenoid biosynthesis) in Balaeniceps rex.
